Pentose phosphate pathway in Legionella busanensis

Class: Carbohydrate degradation. Proteins placed by automatic annotation (unreviewed entries).

Sub-pathway: D-ribose 5-phosphate from D-ribulose 5-phosphate (non-oxidative stage)
Step 1 of 1: ribose-5-phosphate isomerase (EC 5.3.1.6). Genes: rpiA (NCTC13316_00161, A0A378JFQ1)
  aldehydo-D-ribose 5-phosphate = D-ribulose 5-phosphate [RHEA:14657]

Sub-pathway: D-ribulose 5-phosphate from D-glucose 6-phosphate (oxidative stage)
Step 1 of 3: glucose-6-phosphate dehydrogenase (NADP(+)) (EC 1.1.1.49); glucose-6-phosphate dehydrogenase [NAD(P)(+)] (EC 1.1.1.363). Genes: zwf (NCTC13316_01322, A0A378JKM1)
  D-glucose 6-phosphate + NADP(+) = 6-phospho-D-glucono-1,5-lactone + NADPH + H(+) [RHEA:15841]
Step 2 of 3: 6-phosphogluconolactonase (EC 3.1.1.31). Genes: pgl (NCTC13316_01323, A0A378JM01)
  6-phospho-D-glucono-1,5-lactone + H2O = 6-phospho-D-gluconate + H(+) [RHEA:12556]
